ZBTB32: predicted functional interactions
Reactome functional interaction network. Organism: Homo sapiens.

ZBTB32 has a predicted functional interaction (classifier score) with ATXN1L (0.93), BACH1 (0.89), E2F6 (0.91), MLX (0.91), PATZ1 (0.93), PRDM1 (0.95), ZHX3 (0.89), ZNF274 (0.89).